Gut microbiome atlas model msp_0669: Nitrotoluene degradation
Organism: unclassified Ruminococcaceae (metagenomic species pangenome msp_0669)
3 reactions.
The model file names no subsystems; reactions are grouped by the subsystem or pathway that their identifiers have in BiGG, VMH, KEGG or MetaCyc, so a group may be only a fragment of its pathway.

reaction | equation | compartment | EC | gene rule | PMID
rxn07804 | 2 NADPH + 2 H+ + Trinitrotoluene -> H2O + 2 NADP + 4-Hydroxylamino-2,6-dinitrotoluene | cytosol | 1.-.-.- | - | -
rxn07807 | 2 NADH + 2 H+ + Trinitrotoluene -> H2O + 2 NAD + 4-Hydroxylamino-2,6-dinitrotoluene | cytosol | 1.-.-.- | - | -
rxn07832 | 2 NADH + 2 H+ + Trinitrotoluene <-> H2O + 2 NAD + 2-Hydroxylamino-4,6-dinitrotoluene | cytosol | 1.-.-.- | - | -